Organism: Davidia involucrata
Source: MapMan bin assignment (PLAZA 5.0)

SNAP25-group component (3):
Dinv34087, Dinv38785, Dinv10690

MapMan bin: Vesicle trafficking > post-Golgi trafficking > target membrane fusion > membrane fusion complexes > Qbc-type SNARE components
Identifier: 22.3.5.1.3
Parent bin: Vesicle trafficking > post-Golgi trafficking > target membrane fusion > membrane fusion complexes
Child terms with annotated genes: Vesicle trafficking > post-Golgi trafficking > target membrane fusion > membrane fusion complexes > Qbc-type SNARE components > SNAP25-group component (3)
